# Phytohormone action > jasmonic acid > perception and signal transduction

Organism: Durio zibethinus
Source: MapMan bin assignment (PLAZA 5.0)

Phytohormone action > jasmonic acid > perception and signal transduction > receptor complex (4):
- Duzib168G2328
- Duzib192G0491
- Duzib106G0489
- Duzib114G0470

Identifier: 11.7.2
Parent bin: Phytohormone action > jasmonic acid
Child terms with annotated genes: Phytohormone action > jasmonic acid > perception and signal transduction > receptor complex (4)
